Organism: Volvox africanus. Proteins placed by automatic annotation (unreviewed entries).

Other members. Genes: Vafri_15875 (A0A8J4BIJ0)

Pathway: UDP-N-acetyl-alpha-D-glucosamine biosynthesis (nucleotide-sugar biosynthesis) in Volvox africanus.
